NAD(+) biosynthesis in Staphylococcus pragensis

Class: Cofactor biosynthesis. Proteins placed by automatic annotation (unreviewed entries).

Sub-pathway: nicotinate D-ribonucleotide from nicotinate
Step 1 of 1: nicotinate phosphoribosyltransferase (EC 6.3.4.21). Genes: E2558_08955 (A0A4Z1B658)
  5-phospho-alpha-D-ribose 1-diphosphate + nicotinate + ATP + H2O = nicotinate beta-D-ribonucleotide + ADP + phosphate + diphosphate [RHEA:36163]

Sub-pathway: deamido-NAD(+) from nicotinate D-ribonucleotide
Step 1 of 1: nicotinate-nucleotide adenylyltransferase (EC 2.7.7.18). Genes: nadD (E2558_04530, A0A4Z1BI09)
  nicotinate beta-D-ribonucleotide + ATP + H(+) = deamido-NAD(+) + diphosphate [RHEA:22860]

Sub-pathway: NAD(+) from deamido-NAD(+) (ammonia route)
Step 1 of 1: NAD(+) synthase (EC 6.3.1.5). Genes: nadE (E2558_08950, A0A4Z1BVS2)
  deamido-NAD(+) + NH4(+) + ATP = AMP + diphosphate + NAD(+) + H(+) [RHEA:21188]
